Pathway: Lipopolysaccharide biosynthesis - Leptodesmis sichuanensis
KEGG pathway lsc00540
Organism: Leptodesmis sichuanensis (Prokaryotes > Bacteria > Cyanobacteriota > Leptodesmis)
The steps and any description are KEGG's general ones. This genome's genes are matched to them by orthology.
Class: Metabolism > Glycan biosynthesis and metabolism

Reactions
  UDP-N-acetyl-alpha-D-glucosamine => UDP-3-O-(3-hydroxytetradecanoyl)-N-acetylglucosamine. (3R)-3-Hydroxytetradecanoyl-[acyl-carrier protein] + UDP-N-acetyl-alpha-D-glucosamine <=> Acyl-carrier protein + UDP-3-O-(3-hydroxytetradecanoyl)-N-acetylglucosamine (R04567, EC 2.3.1.129). Catalysed by UDP-N-acetylglucosamine acyltransferase: lpxA (KIK02_03460), lpxA (KIK02_08525).
  UDP-3-O-(3-hydroxytetradecanoyl)-N-acetylglucosamine => UDP-3-O-(3-hydroxytetradecanoyl)-D-glucosamine. UDP-3-O-(3-hydroxytetradecanoyl)-N-acetylglucosamine + H2O <=> UDP-3-O-(3-hydroxytetradecanoyl)-D-glucosamine + Acetate (R04587, EC 3.5.1.108). Catalysed by UDP-3-O-[3-hydroxymyristoyl] N-acetylglucosamine deacetylase: KIK02_08515.
  UDP-3-O-(3-hydroxytetradecanoyl)-D-glucosamine => UDP-2,3-bis(3-hydroxytetradecanoyl)glucosamine. UDP-3-O-(3-hydroxytetradecanoyl)-D-glucosamine + (3R)-3-Hydroxytetradecanoyl-[acyl-carrier protein] <=> UDP-2,3-bis(3-hydroxytetradecanoyl)glucosamine + Acyl-carrier protein (R04550, EC 2.3.1.191). Catalysed by UDP-3-O-[3-hydroxymyristoyl] glucosamine N-acyltransferase: lpxD (KIK02_00665).
  UDP-2,3-bis(3-hydroxytetradecanoyl)glucosamine + Lipid X => Lipid A disaccharide. UDP-2,3-bis(3-hydroxytetradecanoyl)glucosamine + Lipid X <=> UDP + Lipid A disaccharide (R04606, EC 2.4.1.182). Catalysed by lipid-A-disaccharide synthase: lpxB (KIK02_08530).
